L-valine biosynthesis in Absidia glauca

Class: Amino-acid biosynthesis. Proteins placed by automatic annotation (unreviewed entries).

Sub-pathway: L-valine from pyruvate
Step 1 of 4: acetolactate synthase (EC 2.2.1.6). Genes: ABSGL_03762.1 scaffold 4673 (A0A163JBN6), ABSGL_06495.1 scaffold 8356 (A0A163JP37)
  2 pyruvate + H(+) = (2S)-2-acetolactate + CO2 [RHEA:25249]
Step 3 of 4: dihydroxy-acid dehydratase (EC 4.2.1.9). Genes: ABSGL_08950.1 scaffold 10588 (A0A168PX21)
  (2R)-2,3-dihydroxy-3-methylbutanoate = 3-methyl-2-oxobutanoate + H2O [RHEA:24809]
  (2R,3R)-2,3-dihydroxy-3-methylpentanoate = (S)-3-methyl-2-oxopentanoate + H2O [RHEA:27694]
Step 3 of 4: dihydroxy-acid dehydratase (EC 4.2.1.9). Genes: ABSGL_02461.1 scaffold 3452 (A0A163J3Q1)
  (2R,3R)-2,3-dihydroxy-3-methylpentanoate = (S)-3-methyl-2-oxopentanoate + H2O [RHEA:27694]
  (2R)-2,3-dihydroxy-3-methylbutanoate = 3-methyl-2-oxobutanoate + H2O [RHEA:24809]

Not placed at a step:
Other members. Genes: ABSGL_09609.1 scaffold 11483 (A0A163K2L9), ABSGL_00699.1 scaffold 913 (A0A168KT29), ABSGL_06915.1 scaffold 8678 (A0A168NTN0), ABSGL_12413.1 scaffold 12745 (A0A168RD07), ABSGL_12493.1 scaffold 12955 (A0A168RFB9)
